L-homocysteine biosynthesis in Thalassiosira pseudonana

Class: Amino-acid biosynthesis. Proteins placed by automatic annotation (unreviewed entries).

Sub-pathway: L-homocysteine from S-adenosyl-L-homocysteine
Step 1 of 1: adenosylhomocysteinase (EC 3.13.2.1). Genes: AHC3 (THAPSDRAFT_28496, B8C553)
  S-adenosyl-L-homocysteine + H2O = L-homocysteine + adenosine [RHEA:21708]
